A KEGG organism pathway
Organism: Natronobacterium gregoryi (Prokaryotes > Archaea > Methanobacteriota > Natronobacterium)
Genes are placed on KEGG's reference pathway by orthology. The organism may not use every step.

[Reaction sequence 1]
(1) Phosphoenolpyruvate + CO2 => Oxaloacetate. Orthophosphate + Oxaloacetate <=> H2O + Phosphoenolpyruvate + CO2 (R00345, EC 4.1.1.31). Catalysed by phosphoenolpyruvate carboxylase: Natgr_0444.
(2) Oxaloacetate => (S)-Malate. (S)-Malate + NAD+ <=> Oxaloacetate + NADH + H+ (R00342, EC 1.1.1.37). Catalysed by malate dehydrogenase: Natgr_1710.

[Further reactions]
* 3-Phospho-D-glycerate => 3-Phospho-D-glyceroyl phosphate. ATP + 3-Phospho-D-glycerate <=> ADP + 3-Phospho-D-glyceroyl phosphate (R01512, EC 2.7.2.3). Catalysed by phosphoglycerate kinase: Natgr_1662.
* 3-Phospho-D-glyceroyl phosphate => D-Glyceraldehyde 3-phosphate. D-Glyceraldehyde 3-phosphate + Orthophosphate + NAD+ <=> 3-Phospho-D-glyceroyl phosphate + NADH + H+ (R01061, EC 1.2.1.12, 1.2.1.59). Catalysed by glyceraldehyde 3-phosphate dehydrogenase (phosphorylating): Natgr_1663, Natgr_2895; glyceraldehyde-3-phosphate dehydrogenase (NAD(P)+) (phosphorylating): Natgr_1664.
* 3-Phospho-D-glyceroyl phosphate => D-Glyceraldehyde 3-phosphate. D-Glyceraldehyde 3-phosphate + Orthophosphate + NADP+ <=> 3-Phospho-D-glyceroyl phosphate + NADPH + H+ (R01063, EC 1.2.1.59). Catalysed by glyceraldehyde-3-phosphate dehydrogenase (NAD(P)+) (phosphorylating): Natgr_1664.
* D-Glyceraldehyde 3-phosphate <=> Glycerone phosphate (R01015, EC 5.3.1.1). Catalysed by triosephosphate isomerase (TIM): Natgr_3595.
* D-Glyceraldehyde 3-phosphate + Glycerone phosphate => D-Fructose 1,6-bisphosphate. D-Fructose 1,6-bisphosphate <=> Glycerone phosphate + D-Glyceraldehyde 3-phosphate (R01068, EC 4.1.2.13). Catalysed by fructose-bisphosphate aldolase, class I: Natgr_2902.
* D-Fructose 1,6-bisphosphate => D-Fructose 6-phosphate. D-Fructose 1,6-bisphosphate + H2O <=> D-Fructose 6-phosphate + Orthophosphate (R00762, EC 3.1.3.11). Catalysed by fructose-1,6-bisphosphatase I: Natgr_2901.
* D-Erythrose 4-phosphate + Glycerone phosphate => Sedoheptulose 1,7-bisphosphate. Sedoheptulose 1,7-bisphosphate <=> Glycerone phosphate + D-Erythrose 4-phosphate (R01829, EC 4.1.2.13). Catalysed by fructose-bisphosphate aldolase, class I: Natgr_2902.
* D-Ribose 5-phosphate <=> D-Ribulose 5-phosphate (R01056, EC 5.3.1.6). Catalysed by ribose 5-phosphate isomerase A: Natgr_1572.
* Oxaloacetate => Phosphoenolpyruvate. ATP + Oxaloacetate <=> ADP + Phosphoenolpyruvate + CO2 (R00341, EC 4.1.1.49). Catalysed by phosphoenolpyruvate carboxykinase (ATP): Natgr_2938.
* (S)-Malate <=> Pyruvate + CO2. (S)-Malate + NADP+ <=> Pyruvate + CO2 + NADPH + H+ (R00216, EC 1.1.1.40). Catalysed by malate dehydrogenase (oxaloacetate-decarboxylating)(NADP+): Natgr_0356.

This pathway is Carbon fixation in photosynthetic organisms - Natronobacterium gregoryi.
KEGG pathway nge00710
Class: Metabolism > Energy metabolism

[Modules complete in this genome]
* CAM (Crassulacean acid metabolism), dark (M00168)
